MapMan bin: RNA processing > mRNA silencing > miRNA pathway > DCL1-HYL1 miRNA biogenesis complex > component HYL1
Species: Tripterygium wilfordii
Database: MapMan bin assignment (PLAZA 5.0)
Identifier: 16.9.2.1.2
Parent bin: RNA processing > mRNA silencing > miRNA pathway > DCL1-HYL1 miRNA biogenesis complex

Genes assigned to this bin (2):
- TWI12G0939
- TWI56G0818
